Organism: Streptomyces kaniharaensis. Proteins placed by automatic annotation (unreviewed entries).

Member: ribonucleoside-diphosphate reductase (EC 1.17.4.1). Genes: F7Q99_17190 (A0A6N7KUF1), F7Q99_17185 (A0A6N7KUH5)
  a 2'-deoxyribonucleoside 5'-diphosphate + [thioredoxin]-disulfide + H2O = a ribonucleoside 5'-diphosphate + [thioredoxin]-dithiol [RHEA:23252]

Pathway: DNA replication (genetic information processing) in Streptomyces kaniharaensis.
